Organism: Fragaria vesca
Source: MapMan bin assignment (PLAZA 5.0)

Genes assigned to this bin (2):
- FvH4_5g23870
- FvH4_7g30320

MapMan bin: Photosynthesis > photophosphorylation > photosystem II > assembly > assembly factor (PAM68)
Identifier: 1.1.1.3.14
Parent bin: Photosynthesis > photophosphorylation > photosystem II > assembly
